Organism: Coffea canephora
Source: MapMan bin assignment (PLAZA 5.0)

Genes assigned to this bin (1):
- Cc04_g03580

MapMan bin: Cell cycle organisation > mitosis and meiosis > chromosome segregation > kinetochore proteins > kinetochore assembly protein (CENP-C)
Identifier: 13.3.2.3.1
Parent bin: Cell cycle organisation > mitosis and meiosis > chromosome segregation > kinetochore proteins
